# ADAM19
Organism: Homo sapiens
Evidence: text mining, prediction, high-throughput screens or automatic expansion of pathway diagrams; not curated as such by hand
Identifier: Q9H013
Protein name: Disintegrin and metalloproteinase domain-containing protein 19

Text-mined or predicted regulation:
Transcription factors without a cited paper, each regulates transcription of ADAM19: BHLHE22, SPIB [ReMap, DoRothEA confidence D]; CEBPA [ARACNe-GTEx, PAZAR, DoRothEA confidence D]; CTCF [ENCODE-distal, PAZAR, DoRothEA confidence D]; E2F1, EGR1, ESR1, FOS, FOXA1, HNF4A, SPI1, STAT1, TFAP2C [PAZAR, DoRothEA confidence D]; EP300, MAX, RAD21 [ENCODE-distal]